CDP-diacylglycerol biosynthesis in Starkeya nomas

Class: Phospholipid metabolism. Proteins placed by automatic annotation (unreviewed entries).

Sub-pathway: CDP-diacylglycerol from sn-glycerol 3-phosphate
Step 3 of 3: phosphatidate cytidylyltransferase (EC 2.7.7.41). Genes: STARVERO_01421 (A0A5S9NP86)
  a 1,2-diacyl-sn-glycero-3-phosphate + CTP + H(+) = a CDP-1,2-diacyl-sn-glycerol + diphosphate [RHEA:16229]
